DNA replication in Paenibacillus crassostreae

Class: Genetic information processing. Proteins placed by automatic annotation (unreviewed entries).

Member: ribonucleoside-diphosphate reductase (EC 1.17.4.1). Genes: PNBC_01640 (A0A167GB28), PNBC_01645 (A0A167GB42)
  a 2'-deoxyribonucleoside 5'-diphosphate + [thioredoxin]-disulfide + H2O = a ribonucleoside 5'-diphosphate + [thioredoxin]-dithiol [RHEA:23252]
